MapMan bin: Vesicle trafficking > exocytic trafficking > exocytosis regulation > Exocyst-associated SCD complex > component SCD1
Species: Setaria viridis
Database: MapMan bin assignment (PLAZA 5.0)
Identifier: 22.5.2.1.1
Parent bin: Vesicle trafficking > exocytic trafficking > exocytosis regulation > Exocyst-associated SCD complex

Genes assigned to this bin (1):
- LOC117856087 (DENN domain and WD repeat-containing protein SCD1)
